Organism: Ziziphus jujuba
Source: PlantRegMap
Method: promoter motif matches that lie in conserved elements or pass the FunTFBS conservation filter

Targets with a functional binding site (FunTFBS) (59):
LOC107421367, LOC107431580, LOC107424610, LOC107406715, LOC107410299, LOC107404840, LOC107435375, LOC107430226, LOC107425077, LOC107404953, LOC107433408, LOC107420136, LOC107431469, LOC107415348, LOC107411214, LOC107419686, LOC107417328, LOC107424685, LOC107406865, LOC107412780, LOC107422722, LOC107427190, LOC107412940, LOC107410704, LOC107434819,
LOC107418612, LOC107420458, LOC107426813, LOC107404341, LOC107409360, LOC107413819, LOC107428618, LOC107421796, LOC107425571, LOC107419590, LOC107430189, LOC107424791, LOC107417913, LOC107417102, LOC107420618, LOC107412120, LOC107410400, LOC107421608, LOC107429914, LOC107435798, LOC107415153, LOC107407571, LOC107414588, LOC107428172, LOC107427930,
LOC107404213, LOC107420725, LOC107414017, LOC107412885, LOC107429630, LOC107414075, LOC107406678, LOC107413201, LOC107412879

Targets with a motif in a conserved element (493):
LOC107427528, LOC107410729, LOC107407472, LOC107427716, LOC107422860, LOC107432482, LOC107417494, LOC107406612, LOC107420915, LOC107407642, LOC107431692, LOC107418717, TRNAN-GUU, LOC107411583, LOC107432311, LOC107410583, LOC107434419, LOC107428420, LOC107420795, LOC107412222, LOC107411706, LOC107428373, LOC107418112, LOC107432690, LOC107415044,
LOC107420053, LOC107403596, LOC107406295, LOC107413720, LOC107422861, LOC107405334, LOC107413685, LOC107423397, LOC107434856, LOC107432681, LOC107413914, LOC107413283, LOC107430588, LOC107427056, LOC107430349, LOC107415685, LOC107403295, LOC107417619, LOC107418541, LOC107429830, LOC107425820, LOC107434232, LOC107413759, LOC107425740, LOC107404788,
LOC107417597, LOC107421231, LOC107422224, LOC107404773, LOC107411321, LOC107411800, LOC107410803, LOC107407426, LOC107434086, LOC107421700, LOC107418173, LOC107417835, LOC107407342, LOC107422801, LOC107429077, LOC107411255, LOC107407271, LOC107428043, LOC107422241, LOC107404392, LOC107411553, LOC107406932, LOC107417836, LOC107407116, LOC107433653,
LOC107417519, LOC107415758, LOC107403953, LOC107404360, LOC107427798, LOC107431709, LOC107434634, LOC107424539, LOC107404352, LOC107422366, LOC107413607, LOC107408254, LOC107415597, LOC107412121, LOC107420070, LOC107413992, LOC107426340, LOC107430721, LOC107405568, LOC107418234, LOC107412273, LOC107435845, LOC107417707, LOC107404772, LOC107406079,
LOC107422360, LOC107406742, LOC107414872, LOC107414001, LOC107425802, LOC107411355, LOC107425007, LOC107406622, LOC107432989, LOC107407413, LOC107423502, LOC107435850, LOC107428304, LOC107411810, LOC107409802, LOC107406993, LOC107411368, LOC107434589, LOC107404529, LOC107421070, LOC107430006, LOC107410626, LOC107431311, LOC107429219, LOC107432777,
LOC107413009, LOC107429897, LOC107418721, LOC107404745, LOC107419992, LOC107414739, LOC107430626, LOC107428356, LOC107426118, LOC107424016, LOC107434624, LOC107434057, LOC107428860, LOC107421012, LOC107418405, LOC107423631, LOC107414540, LOC107422487, LOC107406804, LOC107409137, LOC107435299, LOC107419798, LOC107428638, LOC107422242, LOC107417621,
LOC107424951, LOC107416662, LOC107418253, LOC107407453, LOC107425967, LOC107405176, LOC107431188, LOC107420022, LOC107416098, LOC107428221, LOC107435824, LOC107413273, LOC107435206, LOC107412942, LOC107406371, LOC107419014, LOC107407915, LOC107435223, LOC107424890, LOC107420149, LOC107403753, LOC107432878, LOC107406724, LOC107418165, LOC107414436,
LOC107428639, LOC107429053, LOC107430664, LOC107407433, LOC107411211, LOC107420605, LOC107404837, LOC107421972, LOC107432500, LOC107403989, LOC107418447, LOC107431070, LOC107403843, LOC107432421, LOC107431389, LOC107415630, LOC107426602, LOC107429087, LOC107428052, LOC107433537, LOC107406484, LOC107417338, LOC107425468, LOC107434253, LOC107427638,
LOC107421349, LOC107413114, LOC107416997, TRNAR-CCU, LOC107425121, LOC107432733, LOC107409091, LOC107418539, LOC107407660, LOC107404268, LOC107407302, LOC107433249, LOC107424749, LOC107413624, LOC107416868, LOC107422694, LOC107418703, LOC107403471, LOC107412527, LOC107423184, LOC107406848, LOC107424391, LOC107403652, LOC107429442, LOC107414961,
LOC107422671, LOC107427799, LOC107411516, LOC107424150, LOC107435392, LOC107412539, LOC107434587, LOC107420108, LOC107428934, LOC107412024, LOC107423951, LOC107411182, LOC107435293, LOC107422640, LOC107426796, LOC107412912, LOC107417781, LOC107414998, LOC107424379, LOC107406305, LOC107422164, LOC107433123, LOC107404172, LOC107407617, LOC107407303,
LOC107412953, TRNAD-GUC, LOC107411759, LOC107434290, LOC107426292, LOC107416504, LOC107410840, LOC107425989, LOC107431123, LOC107407905, LOC107404041, LOC107414365, LOC107433236, LOC107430477, LOC107433056, LOC107429178, LOC107429813, LOC107416187, LOC107428652, LOC107427883, LOC107415929, LOC107415246, LOC107410627, LOC107430496, LOC107433792,
LOC107423247, LOC107403617, LOC107413687, LOC107432738, LOC107413608, LOC107433863, LOC107426474, LOC107411762, LOC107404528, LOC107424917, LOC107426660, LOC107404792, LOC107413474, LOC107410236, LOC107423733, LOC107417488, LOC107416163, LOC107429657, LOC107420091, LOC107421178, LOC107420129, LOC107407528, LOC107415692, LOC107434403, LOC107420931,
LOC107407195, LOC107416871, LOC107422864, LOC107407431, LOC107404642, LOC107419088, LOC107422365, LOC107427755, LOC107414497, LOC107419024, LOC107421732, LOC107430958, LOC107417971, LOC107406837, LOC107429716, LOC107410782, LOC107411992, LOC107414655, LOC107403979, LOC107428417, LOC107422368, LOC107427834, LOC107414296, LOC107424368, LOC107423522,
LOC107426624, LOC107435606, LOC107423672, LOC107407230, LOC107430964, LOC107426017, LOC107413895, LOC107412190, LOC107431823, LOC107426640, LOC107431664, LOC107417669, LOC107417779, LOC107435542, LOC107415406, LOC107415950, LOC107434106, LOC107416613, TRNAM-CAU, LOC107432893, LOC107411978, LOC107415143, LOC107418893, LOC107426551, LOC107412060,
LOC107426127, LOC107412471, LOC107406931, LOC107411638, LOC107404478, LOC107423860, LOC107411299, LOC107407667, LOC107410677, LOC107415724, LOC107427561, LOC107410705, LOC107404363, LOC107411020, LOC107419123, LOC107405266, LOC107429076, LOC107413569, LOC107433815, LOC107412117, LOC107435164, LOC107430271, LOC107427019, LOC107429517, LOC107424766,
LOC107413946, LOC107426096, LOC107424934, LOC107414256, LOC107413264, LOC107420986, LOC107433516, LOC107429085, LOC107405484, LOC107423206, LOC107434287, TRNAW-CCA, LOC107428266, LOC107422221, LOC107431676, LOC107429521, LOC107405752, LOC107429175, LOC107433092, LOC107427173, LOC107426488, LOC107413244, LOC107431186, LOC107404956, LOC107418688,
LOC107406842, LOC107417160, LOC107406003, LOC107422191, LOC107431717, LOC107430049, LOC107426726, LOC107426473, LOC107411061, LOC107406004, LOC107415217, LOC107425610, LOC107410565, LOC107430322, LOC107423302, LOC107420125, LOC107404168, LOC107403752, LOC107426910, LOC107413376, LOC107403311, LOC107411721, LOC107419842, LOC107426136, LOC107417423,
LOC107423096, LOC107415121, LOC107434820, LOC107424359, LOC107412235, LOC107416194, LOC107413445, LOC107427830, LOC107404161, LOC107432516, LOC107414273, LOC107422240, LOC107408013, LOC107403424, LOC107427626, LOC107414294, LOC107419881, LOC107432912, LOC107425471, LOC107425238, LOC107427048, LOC107425823, LOC107410932, LOC107416853, LOC107425163,
LOC107405125, LOC107417063, LOC107414815, LOC107412901, LOC107435378, LOC107434615, LOC107429054, LOC107425070, LOC107415735, LOC107415361, LOC107420228, LOC107417660, LOC107435985, LOC107420096, LOC107407231, LOC107430472, LOC107406808, LOC107435000, LOC107416559, LOC107411746, LOC107431058, LOC107405064, LOC107435591, LOC107419747, LOC107426587,
LOC107420012, LOC107412119, LOC107427365, LOC107407444, LOC107429956, LOC107434033, LOC107430659, LOC107403809, LOC107419951, LOC107435830, LOC107427206, LOC107404626, LOC107434616, LOC107432062, LOC107423681, LOC107425897, LOC107430310, LOC107410309

Regulon: LOC107417581 targets
Product: transcription factor MYB83
